Hemostasis

Organism: Mus musculus
Source: Reactome R-MMU-109582; GO: blood coagulation (GO:0007596)

Inferred computationally, by protein orthology, from the curated human pathway; names of forms and residue numbers follow that pathway's proteins.

References, PMID: 11604561, 12411949, 10798271

Contains the pathways:
- Coagulation pathway
- Platelet homeostasis
- Factors involved in megakaryocyte development and platelet production
- Platelet activation, signaling and aggregation
- Cell surface interactions at the vascular wall
- Platelet Adhesion to exposed collagen
- Dissolution of Fibrin Clot

Participating genes (sub-pathways included) (618): 5852, 6458, 6469, 6470, 6570, 6591, A0A075B5K9, A0A075B5M9, A0A075B5N0, A0A075B5P7, A0A075B5Q6, A0A075B5T8, A0A075B5T9, A0A075B5U4, A0A075B5U5, A0A075B5U6, A0A075B5V3, A0A075B5V4, A0A075B5W2, A0A075B5X0, A0A075B5X7, A0A075B5Y1, A1bg, A2m, Aamp, Abcc4, Abhd12, Abhd6, Actg1, Actn1, Actn2, Actn4, Adamts13, Adra2a, Adra2b, Adra2c, Agrn, Ahsg, Ak3, Akap1, Akap10, Akt1, Alb, Aldoa, Angpt1, Angpt2, Angpt4, Ano5, Ano6, Anxa2, Anxa5, Apbb1ip, Aplp2, Apoa1, Apob, Apoh, Apool, App, Arrb1, Arrb2, Atp1b1, Atp1b2, Atp1b3, Atp2a1, Atp2a2, Atp2a3, Atp2b1, Atp2b2, Atp2b3, Atp2b4, Bcar1, Brpf3, Bsg, Calm1, Cav1, Cbx5, Cd109, Cd177, Cd244a, Cd36, Cd44, Cd47, Cd48, Cd63, Cd74, Cd84, Cd9, Cdc37l1, Cdc42, Ceacam1, Cenpe, Cfd, Chid1, Clec1b, Clec3b, Clu, Crk, Csk, Ctsw, Cxadr, Cyb5r1, Cyrib, Dagla, Daglb, Dgka, Dgkb, Dgkd, Dgke, Dgkg, Dgkh, Dgki, Dgkk, Dgkq, Dgkz, Dock1, Dock10, Dock11, Dock2, Dock3, Dock4, Dock5, Dock6, Dock7, Dock8, Dock9, Dok2, Ecm1, Egf, Ehd1, Ehd2, Ehd3, Endod1, Epcam, Esam, F10, F11, F11r, F12, F13a1, F13b, F2, F2r, F2rl2, F2rl3, F3, F5, F7, F8, F9, Fam3c, Fcamr, Fcer1g, Fermt3, Fga, Fgb, Fgg, Fgr, Flna, Fn1, Fyn, Gas6, Gata1, Gata2, Gata3, Gata4, Gata5, Gata6, Glg1, Gna11, Gna12, Gna13, Gna14, Gnai1, Gnai2, Gnai3, Gnaq, Gnas, Gnat3, Gnb1, Gnb2, Gnb3, Gnb4, Gnb5, Gng10, Gng11, Gng12, Gng13, Gng2, Gng3, Gng4, Gng5, Gng7, Gng8, Gngt1, Gngt2, Gp1ba, Gp1bb, Gp5, Gp6, Gp9, Gpc1, Gpc2, Gpc3, Gpc4, Gpc5, Gpc6, Grb14, Grb2, Grb7, Gtpbp2, H3-3a, H3c1, H3c2, Habp4, Hdac1, Hdac2, Hgf, Hmg20b, Hras, Hrg, Igf1, Igf2, Igha, Ighv1-11, Ighv1-12, Ighv1-15, Ighv1-16, Ighv1-22, Ighv1-23, Ighv1-24, Ighv1-26, Ighv1-31, Ighv1-34, Ighv1-39, Ighv1-4, Ighv1-42, Ighv1-43, Ighv1-47, Ighv1-49, Ighv1-5, Ighv1-50, Ighv1-53, Ighv1-54, Ighv1-55, Ighv1-56, Ighv1-58, Ighv1-61, Ighv1-62-2, Ighv1-62-3, Ighv1-63, Ighv1-64, Ighv1-66, Ighv1-67, Ighv1-7, Ighv1-72, Ighv1-75, Ighv1-76, Ighv1-77, Ighv1-78, Ighv1-80, Ighv1-81, Ighv1-82, Ighv1-84, Ighv1-85, Ighv11-1, Ighv11-2, Ighv12-3, Ighv14-1, Ighv14-2, Ighv14-3, Ighv14-4, Ighv3-1, Ighv3-3, Ighv3-4, Ighv3-5, Ighv3-6, Ighv3-8, Ighv4-1, Ighv5-12, Ighv5-12-4, Ighv5-16, Ighv5-4, Ighv5-6, Ighv5-9, Ighv8-11, Ighv8-12, Ighv8-13, Ighv8-2, Ighv8-4, Ighv8-5, Ighv8-6, Ighv8-8, Ighv8-9, Igkv1-131, Igkv1-132, Igkv1-133, Igkv1-135, Igkv11-125, Igkv13-84, Igkv13-85, Igkv15-103, Igkv17-121, Igkv2-109, Igkv2-137, Igkv20-101-2, Igkv8-21, Iglc1, Iglc2, Iglc3, Igll1, Inpp5d, Irag1, Islr, Itga2b, Itga3, Itga4, Itga5, Itga6, Itgal, Itgam, Itgav, Itgax, Itgb1, Itgb2, Itgb3, Itih3, Itih4, Itpk1, Itpr1, Itpr2, Itpr3, Jak2, Jam2, Jam3, Jaml, Jchain, Jmjd1c, Kdm1a, Kif11, Kif12, Kif13b, Kif15, Kif16b, Kif18a, Kif18b, Kif19a, Kif1a, Kif1b, Kif1c, Kif20a, Kif20b, Kif21a, Kif21b, Kif22, Kif23, Kif26a, Kif26b, Kif27, Kif28, Kif2a, Kif2b, Kif2c, Kif3a, Kif3b, Kif3c, Kif4, Kif5a, Kif5b, Kif6, Kif9, Kifap3, Kifc1, Kifc2, Kifc5b, Klc1, Klc2, Klc3, Klc4, Klkb1, Kng2, Kras, L1cam, Lamp2, Lat, Lck, Lcp2, Lefty1, Lefty2, Lgals3bp, Lhfpl2, Lrp8, Ly6g6f, Lyn, Maff, Mafg, Mafk, Mag, Maged2, Mapk1, Mapk14, Mapk3, Mertk, Mfn1, Mfn2, Mgll, Mif, Mmp1b, Mmrn1, Mpig6b, Nfe2, Nhlrc2, Nos1, Nos2, Nos3, Nras, Ola1, Olr1, Orm1, Orm2, Orm3, P2rx1, P2rx2, P2rx3, P2rx4, P2rx6, P2rx7, P2ry1, P2ry12, Pafah2, Pcdh7, Pcyox1l, Pde10a, Pde11a, Pde1a, Pde1b, Pde2a, Pde5a, Pde9a, Pdgfa, Pdgfb, Pdpk1, Pdpn, Pecam1, Pf4, Phactr2, Phf21a, Pik3ca, Pik3cb, Pik3cg, Pik3r1, Pik3r2, Pik3r3, Pik3r5, Pik3r6, Pla2g4a, Plat, Plau, Plaur, Plcg1, Plcg2, Plek, Plg, Ppbp, Ppia, Ppil2, Ppp2ca, Ppp2cb, Ppp2r1a, Ppp2r1b, Ppp2r5a, Ppp2r5b, Ppp2r5c, Ppp2r5d, Ppp2r5e, Prkaca, Prkacb, Prkar1a, Prkar1b, Prkar2a, Prkar2b, Prkca, Prkcb, Prkcd, Prkce, Prkcg, Prkch, Prkcq, Prkg1, Prkg2, Proc, Procr, Pros1, Proz, Prtn3, Psap, Ptgir, Ptk2, Ptpn1, Ptpn11, Ptpn6, Q3UYI1, Qsox1, Rab27b, Rab5a, Rac1, Rac2, Racgap1, Rad51b, Rad51c, Raf1, Rap1a, Rap1b, Rapgef3, Rapgef4, Rarres2, Rasgrp1, Rasgrp2, Rbsn, Rcor1, Rhoa, Rhob, Rhog, S100a10, Sccpdh, Scg3, Sdc1, Sdc2, Sdc3, Sdc4, Sele, Sell, Selp, Selplg, Serpina10, Serpina1c, Serpina3n, Serpina5, Serpinb2, Serpinb6a, Serpinb8, Serpinc1, Serpind1, Serpine1, Serpine2, Serpinf2, Serping1, Sh2b1, Sh2b2, Sh2b3, Shc1, Sirpa, Slc16a1, Slc16a3, Slc16a8, Slc3a2, Slc7a10, Slc7a11, Slc7a5, Slc7a6, Slc7a7, Slc7a8, Slc7a9, Slc8a1, Slc8a2, Slc8a3, Smpd1, Sod1, Sos1, Sparc, Spn, Spp2, Src, Srgn, Sri, Stx4a, Stxbp2, Stxbp3, Syk, Sytl4, Tagln2, Tbxa2r, Tek, Tex264, Tfpi, Tgfb1, Tgfb2, Tgfb3, Thbd, Thbs1, Timp1, Timp3, Tln1, Tmsb4x, Tmx3, Tnfrsf10b, Tor4a, Trem1, Trf, Trpc3, Trpc6, Trpc7, Tuba4a, Vav1, Vav2, Vav3, Vcl, Vegfa, Vegfb, Vegfc, Vegfd, Vps45, Vti1b, Vwf, Wdr1, Yes1, Ywhaz, Zfpm1, Zfpm2